Pathway: Glycerophospholipid metabolism - Caldibacillus thermoamylovorans
KEGG pathway bthv00564
Organism: Caldibacillus thermoamylovorans (Prokaryotes > Bacteria > Bacilli > Caldibacillus)
Projected from a reference pathway through KEGG orthologs, so not all of it need apply to this organism.
Class: Metabolism > Lipid metabolism

[Phosphatidylethanolamine (PE) biosynthesis, PA => PS => PE (module M00093, complete in this genome)]
(1) Phosphatidate => CDP-diacylglycerol. CTP + Phosphatidate <=> Diphosphate + CDP-diacylglycerol (R01799, EC 2.7.7.41). Catalysed by phosphatidate cytidylyltransferase: CQJ30_08415.
(2) CDP-diacylglycerol => Phosphatidylserine. CDP-diacylglycerol + L-Serine <=> CMP + Phosphatidylserine (R01800, EC 2.7.8.8). Catalysed by CDP-diacylglycerol---serine O-phosphatidyltransferase: pssA (CQJ30_12630).
(3) Phosphatidylserine => Phosphatidylethanolamine. Phosphatidylserine <=> Phosphatidylethanolamine + CO2 (R02055, EC 4.1.1.65). Catalysed by phosphatidylserine decarboxylase: CQJ30_12625.

[Further reactions]
  1,2-Diacyl-sn-glycerol => Phosphatidate. ATP + 1,2-Diacyl-sn-glycerol <=> ADP + Phosphatidate (R02240, EC 2.7.1.107). Catalysed by diacylglycerol kinase (ATP): CQJ30_03620.
  sn-Glycero-3-phosphocholine => sn-Glycerol 3-phosphate + Choline. sn-Glycero-3-phosphocholine + H2O <=> Choline + sn-Glycerol 3-phosphate (R01030, EC 3.1.4.46). Catalysed by glycerophosphoryl diester phosphodiesterase: CQJ30_11940, CQJ30_03315.
  sn-Glycerol 3-phosphate <=> Glycerone phosphate. sn-Glycerol 3-phosphate + NAD+ <=> Glycerone phosphate + NADH + H+ (R00842, EC 1.1.1.94). Catalysed by glycerol-3-phosphate dehydrogenase (NAD(P)+): CQJ30_11395.
  1-Acyl-sn-glycerol 3-phosphate => Phosphatidate. Phosphatidate + CoA <=> 1-Acyl-sn-glycerol 3-phosphate + Acyl-CoA (R02241, EC 2.3.1.51). Catalysed by 1-acyl-sn-glycerol-3-phosphate acyltransferase: CQJ30_11425, CQJ30_10335.
  Glycerone phosphate => sn-Glycerol 1-phosphate. sn-Glycerol 1-phosphate + NAD+ <=> Glycerone phosphate + NADH + H+ (R05679, EC 1.1.1.261). Catalysed by glycerol-1-phosphate dehydrogenase [NAD(P)+]: CQJ30_02815.
  sn-Glycerol 1-phosphate => Heptaprenylglyceryl phosphate. sn-Glycerol 1-phosphate + all-trans-Heptaprenyl diphosphate <=> Heptaprenylglyceryl phosphate + Diphosphate (R12699, EC 2.5.1.-). Catalysed by heptaprenylglyceryl phosphate synthase: CQJ30_03495.
  Heptaprenylglycerol => Diacetylheptaprenylglycerol. Heptaprenylglycerol + 2 Acetyl-CoA <=> Diacetylheptaprenylglycerol + 2 CoA (R12701, EC 2.3.1.-). Catalysed by heptaprenylglycerol acetyltransferase: CQJ30_15915.
  Glycerone phosphate => sn-Glycerol 1-phosphate. sn-Glycerol 1-phosphate + NADP+ <=> Glycerone phosphate + NADPH + H+ (R05680, EC 1.1.1.261). Catalysed by glycerol-1-phosphate dehydrogenase [NAD(P)+]: CQJ30_02815.
  sn-Glycerol 3-phosphate <=> Glycerone phosphate. sn-Glycerol 3-phosphate + NADP+ <=> Glycerone phosphate + NADPH + H+ (R00844, EC 1.1.1.94). Catalysed by glycerol-3-phosphate dehydrogenase (NAD(P)+): CQJ30_11395.
  sn-Glycerol 3-phosphate <=> Glycerone phosphate. sn-Glycerol 3-phosphate + FAD <=> Glycerone phosphate + FADH2 (R00848, EC 1.1.5.3). Catalysed by glycerol-3-phosphate dehydrogenase: CQJ30_16930.
  sn-Glycerol 3-phosphate => 1-Acyl-sn-glycerol 3-phosphate. Acyl phosphate + sn-Glycerol 3-phosphate <=> 1-Acyl-sn-glycerol 3-phosphate + Orthophosphate (R12241, EC 2.3.1.275). Catalysed by acyl phosphate:glycerol-3-phosphate acyltransferase: CQJ30_09185, CQJ30_01900.
  sn-Glycero-3-phosphoethanolamine => Ethanolamine + sn-Glycerol 3-phosphate. sn-Glycero-3-phosphoethanolamine + H2O <=> Ethanolamine + sn-Glycerol 3-phosphate (R01470, EC 3.1.4.46). Catalysed by glycerophosphoryl diester phosphodiesterase: CQJ30_11940, CQJ30_03315.
  CDP-diacylglycerol => Phosphatidylglycerophosphate. CDP-diacylglycerol + sn-Glycerol 3-phosphate <=> CMP + Phosphatidylglycerophosphate (R01801, EC 2.7.8.5). Catalysed by CDP-diacylglycerol---glycerol-3-phosphate 3-phosphatidyltransferase: pgsA (CQJ30_08610).
  Phosphatidylglycerol => Cardiolipin. 2 Phosphatidylglycerol <=> Cardiolipin + Glycerol (R07390, EC 2.7.8.-). Catalysed by cardiolipin synthase A/B: cls (CQJ30_18295), cls (CQJ30_06245), CQJ30_09520, CQJ30_09595.

[Compounds on the reference map, across all species]
Acyl-CoA; L-Serine; Acetaldehyde; sn-Glycerol 3-phosphate; Glycerone phosphate; Choline; Phosphatidylcholine; Ethanolamine; CDP-diacylglycerol; CDP-choline; Phosphatidylglycerol; Ethanolamine phosphate; Phosphatidylethanolamine; Phosphatidate; CDP-glycerol; CDP-ethanolamine; Choline phosphate; sn-Glycerol 1-phosphate; 1,2-Diacyl-sn-glycerol; sn-Glycero-3-phosphocholine; 1-Acyl-sn-glycerol 3-phosphate; 1-Phosphatidyl-D-myo-inositol; N-Methylethanolamine phosphate; sn-Glycero-3-phosphoethanolamine; Phosphatidyl-N-methylethanolamine; Acetylcholine; Phosphatidylserine; Acylglycerone phosphate; 1-Acylglycerophosphoinositol; L-Serine-phosphoethanolamine; Phosphatidylglycerophosphate; 2-Acyl-sn-glycerol 3-phosphate; 1-Acyl-sn-glycero-3-phosphocholine; 2-Acyl-sn-glycero-3-phosphocholine; Phosphatidyl-N-dimethylethanolamine; 1-Acyl-sn-glycero-3-phosphoethanolamine; 3-(O-Geranylgeranyl)-sn-glycerol 1-phosphate; 2,3-Bis-(O-geranylgeranyl)-sn-glycerol 1-phosphate; 2-Acyl-sn-glycero-3-phosphoethanolamine; 2-Acyl-sn-glycero-3-phosphoserine; Aminoacyl-phosphatidylglycerol; Cardiolipin; Triethanolamine; Diethanolamine; Phosphodimethylethanolamine; CDP-2,3-bis-(O-geranylgeranyl)-sn-glycerol; 1-Acyl-sn-glycero-3-phosphoserine; 1-Acyl-sn-glycero-3-phosphoglycerol; Monolysocardiolipin; Diacylglycerylhomoserine; Diacylglyceryl-N,N,N-trimethylhomoserine; 2,3-Bis-(O-geranylgeranyl)-sn-glycero-1-phospho-L-serine; 2,3-Bis-(O-phytanyl)-sn-glycerol 1-phosphate; Heptaprenylglyceryl phosphate; Heptaprenylglycerol; Diacetylheptaprenylglycerol

[Modules complete in this genome]
  Phosphatidylethanolamine (PE) biosynthesis, PA => PS => PE (M00093)

[Related pathways]
  Glycolysis / Gluconeogenesis; Glycine, serine and threonine metabolism; Glycerolipid metabolism; Inositol phosphate metabolism; Pyruvate metabolism
